A KEGG organism pathway
Organism: Desulfarculus baarsii (Prokaryotes > Bacteria > Thermodesulfobacteriota > Desulfarculus)
Derived from the reference map by orthology, which does not show that the pathway is active here.

Reactions
* L-Glutamate <=> Ammonia + 2-Oxoglutarate. L-Glutamate + NADP+ + H2O <=> 2-Oxoglutarate + Ammonia + NADPH + H+ (R00248, EC 1.4.1.13). Catalysed by glutamate synthase (NADPH) large chain: Deba_1152; glutamate synthase (NADPH) small chain: Deba_1151.
* L-Glutamine + 2-Oxoglutarate => L-Glutamate. 2 L-Glutamate + NADP+ <=> L-Glutamine + 2-Oxoglutarate + NADPH + H+ (R00114, EC 1.4.1.13). Catalysed by glutamate synthase (NADPH) large chain: Deba_1152; glutamate synthase (NADPH) small chain: Deba_1151.
* L-Glutamate => L-Glutamine. ATP + L-Glutamate + Ammonia <=> ADP + Orthophosphate + L-Glutamine (R00253, EC 6.3.1.2). Catalysed by glutamine synthetase: Deba_1146.
* L-Glutamine => Ammonia + L-Glutamate. L-Glutamine + H2O <=> L-Glutamate + Ammonia (R00256, EC 3.5.1.2, 6.3.5.5). Catalysed by carbamoyl-phosphate synthase large subunit: Deba_3126; carbamoyl-phosphate synthase small subunit: Deba_3127; phosphoribosylformylglycinamidine synthase subunit PurQ / glutaminase: Deba_0230.
* L-Glutamine => Carbamoyl phosphate. 2 ATP + L-Glutamine + HCO3- + H2O <=> 2 ADP + Orthophosphate + L-Glutamate + Carbamoyl phosphate (R00575, EC 6.3.5.5). Catalysed by carbamoyl-phosphate synthase large subunit: Deba_3126; carbamoyl-phosphate synthase small subunit: Deba_3127.
* L-Glutamine => D-Glucosamine 6-phosphate. L-Glutamine + D-Fructose 6-phosphate <=> L-Glutamate + D-Glucosamine 6-phosphate (R00768, EC 2.6.1.16). Catalysed by glutamine---fructose-6-phosphate transaminase (isomerizing): Deba_0292.
* L-Glutamine => 5-Phosphoribosylamine. 5-Phosphoribosylamine + Diphosphate + L-Glutamate <=> L-Glutamine + 5-Phospho-alpha-D-ribose 1-diphosphate + H2O (R01072, EC 2.4.2.14). Catalysed by amidophosphoribosyltransferase: Deba_3125.
* Pyruvate => L-Alanine. L-Alanine + NAD+ + H2O <=> Pyruvate + Ammonia + NADH + H+ (R00396, EC 1.4.1.1). Catalysed by alanine dehydrogenase: Deba_0133.
* L-Aspartate <=> Oxaloacetate. L-Aspartate + 2-Oxoglutarate <=> Oxaloacetate + L-Glutamate (R00355, EC 2.6.1.1). Catalysed by aspartate aminotransferase: Deba_1979; aspartate aminotransferase: Deba_1734.
* L-Aspartate => Oxaloacetate. L-Aspartate + H2O + Oxygen <=> Oxaloacetate + Ammonia + Hydrogen peroxide (R00357, EC 1.4.3.16). Catalysed by L-aspartate oxidase: Deba_0026.
* L-Aspartate <=> L-Asparagine. ATP + L-Aspartate + L-Glutamine + H2O <=> AMP + Diphosphate + L-Asparagine + L-Glutamate (R00578, EC 6.3.5.4). Catalysed by asparagine synthase (glutamine-hydrolysing): Deba_3080.
* L-Aspartate => N6-(1,2-Dicarboxyethyl)-AMP. GTP + IMP + L-Aspartate <=> GDP + Orthophosphate + N6-(1,2-Dicarboxyethyl)-AMP (R01135, EC 6.3.4.4). Catalysed by adenylosuccinate synthase: Deba_1309.
* N6-(1,2-Dicarboxyethyl)-AMP => Fumarate. N6-(1,2-Dicarboxyethyl)-AMP <=> Fumarate + AMP (R01083, EC 4.3.2.2). Catalysed by adenylosuccinate lyase: Deba_0652.
* L-Aspartate => N-Carbamoyl-L-aspartate. Carbamoyl phosphate + L-Aspartate <=> Orthophosphate + N-Carbamoyl-L-aspartate (R01397, EC 2.1.3.2). Catalysed by aspartate carbamoyltransferase catalytic subunit: Deba_2654.
* L-Aspartate => N-(L-Arginino)succinate. ATP + L-Citrulline + L-Aspartate <=> AMP + Diphosphate + N-(L-Arginino)succinate (R01954, EC 6.3.4.5). Catalysed by argininosuccinate synthase: Deba_1881.
* N-(L-Arginino)succinate => Fumarate. N-(L-Arginino)succinate <=> Fumarate + L-Arginine (R01086, EC 4.3.2.1). Catalysed by argininosuccinate lyase: Deba_1880.

Name of this pathway: Alanine, aspartate and glutamate metabolism - Desulfarculus baarsii
KEGG pathway dbr00250
Class: Metabolism > Amino acid metabolism
